# Purine metabolism - Formosa sp. Hel1_33_131
KEGG pathway for00230
Organism: Formosa sp. Hel1_33_131 (Prokaryotes > Bacteria > Bacteroidota > Formosa)
Genes are placed on KEGG's reference pathway by orthology. The organism may not use every step.
Class: Metabolism > Nucleotide metabolism

De novo purine biosynthesis, PRPP + glutamine => IMP (module M00048, complete in this genome)
(1) 5-Phospho-alpha-D-ribose 1-diphosphate + L-Glutamine => 5-Phosphoribosylamine. 5-Phosphoribosylamine + Diphosphate + L-Glutamate <=> L-Glutamine + 5-Phospho-alpha-D-ribose 1-diphosphate + H2O (R01072, EC 2.4.2.14). Catalysed by amidophosphoribosyltransferase: FORMB_11760.
(2) 5-Phosphoribosylamine => 5'-Phosphoribosylglycinamide. ATP + 5-Phosphoribosylamine + Glycine <=> ADP + Orthophosphate + 5'-Phosphoribosylglycinamide (R04144, EC 6.3.4.13). Catalysed by phosphoribosylamine---glycine ligase: FORMB_13050.
(3) 5'-Phosphoribosylglycinamide => 5'-Phosphoribosyl-N-formylglycinamide. 10-Formyltetrahydrofolate + 5'-Phosphoribosylglycinamide <=> Tetrahydrofolate + 5'-Phosphoribosyl-N-formylglycinamide (R04325, EC 2.1.2.2). Catalysed by phosphoribosylglycinamide formyltransferase 1: FORMB_11790.
(4) 5'-Phosphoribosyl-N-formylglycinamide => 2-(Formamido)-N1-(5'-phosphoribosyl)acetamidine. ATP + 5'-Phosphoribosyl-N-formylglycinamide + L-Glutamine + H2O <=> ADP + Orthophosphate + 2-(Formamido)-N1-(5'-phosphoribosyl)acetamidine + L-Glutamate (R04463, EC 6.3.5.3). Catalysed by phosphoribosylformylglycinamidine synthase: FORMB_23740.
(5) 2-(Formamido)-N1-(5'-phosphoribosyl)acetamidine => Aminoimidazole ribotide. ATP + 2-(Formamido)-N1-(5'-phosphoribosyl)acetamidine <=> ADP + Orthophosphate + Aminoimidazole ribotide (R04208, EC 6.3.3.1). Catalysed by phosphoribosylformylglycinamidine cyclo-ligase: FORMB_20680.
(6) Aminoimidazole ribotide => 5-Carboxyamino-1-(5-phospho-D-ribosyl)imidazole. ATP + Aminoimidazole ribotide + HCO3- <=> ADP + Orthophosphate + 5-Carboxyamino-1-(5-phospho-D-ribosyl)imidazole (R07404, EC 6.3.4.18). Catalysed by 5-(carboxyamino)imidazole ribonucleotide synthase: FORMB_07610.
(7) 5-Carboxyamino-1-(5-phospho-D-ribosyl)imidazole <=> 1-(5-Phospho-D-ribosyl)-5-amino-4-imidazolecarboxylate (R07405, EC 5.4.99.18). Catalysed by 5-(carboxyamino)imidazole ribonucleotide mutase: FORMB_07620.
(8) 1-(5-Phospho-D-ribosyl)-5-amino-4-imidazolecarboxylate <=> 1-(5'-Phosphoribosyl)-5-amino-4-(N-succinocarboxamide)-imidazole. ATP + 1-(5-Phospho-D-ribosyl)-5-amino-4-imidazolecarboxylate + L-Aspartate <=> ADP + Orthophosphate + 1-(5'-Phosphoribosyl)-5-amino-4-(N-succinocarboxamide)-imidazole (R04591, EC 6.3.2.6). Catalysed by phosphoribosylaminoimidazole-succinocarboxamide synthase: FORMB_26740.
(9) 1-(5'-Phosphoribosyl)-5-amino-4-(N-succinocarboxamide)-imidazole <=> 1-(5'-Phosphoribosyl)-5-amino-4-imidazolecarboxamide. 1-(5'-Phosphoribosyl)-5-amino-4-(N-succinocarboxamide)-imidazole <=> Fumarate + 1-(5'-Phosphoribosyl)-5-amino-4-imidazolecarboxamide (R04559, EC 4.3.2.2). Catalysed by adenylosuccinate lyase: FORMB_24060.
(10) 1-(5'-Phosphoribosyl)-5-amino-4-imidazolecarboxamide => 1-(5'-Phosphoribosyl)-5-formamido-4-imidazolecarboxamide. 10-Formyltetrahydrofolate + 1-(5'-Phosphoribosyl)-5-amino-4-imidazolecarboxamide <=> Tetrahydrofolate + 1-(5'-Phosphoribosyl)-5-formamido-4-imidazolecarboxamide (R04560, EC 2.1.2.3). Catalysed by phosphoribosylaminoimidazolecarboxamide formyltransferase / IMP cyclohydrolase: FORMB_16200.
(11) 1-(5'-Phosphoribosyl)-5-formamido-4-imidazolecarboxamide <=> IMP. IMP + H2O <=> 1-(5'-Phosphoribosyl)-5-formamido-4-imidazolecarboxamide (R01127, EC 3.5.4.10). Catalysed by phosphoribosylaminoimidazolecarboxamide formyltransferase / IMP cyclohydrolase: FORMB_16200.

Guanine ribonucleotide biosynthesis, IMP => GDP,GTP (module M00050, complete in this genome)
(1) IMP => Xanthosine 5'-phosphate. IMP + NAD+ + H2O <=> Xanthosine 5'-phosphate + NADH + H+ (R01130, EC 1.1.1.205). Catalysed by IMP dehydrogenase: FORMB_05080.
(2) Xanthosine 5'-phosphate => GMP. ATP + Xanthosine 5'-phosphate + Ammonia <=> AMP + Diphosphate + GMP (R01230, EC 6.3.5.2). Catalysed by GMP synthase (glutamine-hydrolysing): FORMB_03630. Alternatively: ATP + Xanthosine 5'-phosphate + L-Glutamine + H2O <=> AMP + Diphosphate + GMP + L-Glutamate (R01231, EC 6.3.5.2). Catalysed by GMP synthase (glutamine-hydrolysing): FORMB_03630.
(3) GMP <=> GDP. ATP + GMP <=> ADP + GDP (R00332, EC 2.7.4.8). Catalysed by guanylate kinase: FORMB_11270.
(4) GDP <=> GTP. ATP + GDP <=> ADP + GTP (R00330, EC 2.7.4.6). Catalysed by nucleoside-diphosphate kinase: FORMB_01670.

Adenine ribonucleotide biosynthesis, IMP => ADP,ATP (module M00049, complete in this genome)
(1) IMP => N6-(1,2-Dicarboxyethyl)-AMP. GTP + IMP + L-Aspartate <=> GDP + Orthophosphate + N6-(1,2-Dicarboxyethyl)-AMP (R01135, EC 6.3.4.4). Catalysed by adenylosuccinate synthase: FORMB_01860.
(2) N6-(1,2-Dicarboxyethyl)-AMP => AMP. N6-(1,2-Dicarboxyethyl)-AMP <=> Fumarate + AMP (R01083, EC 4.3.2.2). Catalysed by adenylosuccinate lyase: FORMB_24060.
(3) AMP <=> ADP. ATP + AMP <=> 2 ADP (R00127, EC 2.7.4.3). Catalysed by adenylate kinase: FORMB_07600.
(4) ADP <=> ATP. ATP + NDP <=> ADP + Nucleoside triphosphate (R00331, EC 2.7.4.6). Catalysed by nucleoside-diphosphate kinase: FORMB_01670.

Deoxyribonucleotide biosynthesis, ADP/GDP/CDP/UDP => dATP/dGTP/dCTP/dUTP (module M00053, complete in this genome)
(1) ADP => dADP. dADP + Thioredoxin disulfide + H2O <=> Thioredoxin + ADP (R02017, EC 1.17.4.1). Catalysed by ribonucleoside-diphosphate reductase alpha chain: FORMB_14430; ribonucleoside-diphosphate reductase beta chain: FORMB_14420.
(2) dADP <=> dATP. ATP + dADP <=> ADP + dATP (R01137, EC 2.7.4.6). Catalysed by nucleoside-diphosphate kinase: FORMB_01670.
(3) New starting compound: GDP => dGDP. dGDP + Thioredoxin disulfide + H2O <=> GDP + Thioredoxin (R02019, EC 1.17.4.1). Catalysed by ribonucleoside-diphosphate reductase alpha chain: FORMB_14430; ribonucleoside-diphosphate reductase beta chain: FORMB_14420.
(4) dGDP <=> dGTP. ATP + dGDP <=> ADP + dGTP (R01857, EC 2.7.4.6). Catalysed by nucleoside-diphosphate kinase: FORMB_01670.
(5) New starting compound: CDP => dCDP. dCDP + Thioredoxin disulfide + H2O <=> Thioredoxin + CDP (R02024, EC 1.17.4.1). Catalysed by ribonucleoside-diphosphate reductase alpha chain: FORMB_14430; ribonucleoside-diphosphate reductase beta chain: FORMB_14420.
(6) dCDP => dCTP. ATP + dCDP <=> ADP + dCTP (R02326, EC 2.7.4.6). Catalysed by nucleoside-diphosphate kinase: FORMB_01670.
(7) New starting compound: UDP => dUDP. dUDP + Thioredoxin disulfide + H2O <=> Thioredoxin + UDP (R02018, EC 1.17.4.1). Catalysed by ribonucleoside-diphosphate reductase alpha chain: FORMB_14430; ribonucleoside-diphosphate reductase beta chain: FORMB_14420.
(8) dUDP => dUTP. ATP + dUDP <=> ADP + dUTP (R02331, EC 2.7.4.6). Catalysed by nucleoside-diphosphate kinase: FORMB_01670.

Guanine ribonucleotide degradation, GMP => Urate (module M00959, partly present)
(1) GMP => Guanosine. GMP + H2O <=> Guanosine + Orthophosphate (R01227, EC 3.1.3.5). Catalysed by 5'-nucleotidase: FORMB_21530; 5'/3'-nucleotidase: FORMB_20440.
(2) Guanosine <=> Guanine. Guanosine + Orthophosphate <=> Guanine + alpha-D-Ribose 1-phosphate (R02147, EC 2.4.2.1). Catalysed by purine-nucleoside phosphorylase: FORMB_08500.
(3) Guanine => Xanthine. Reaction R01676. No gene is listed for this step.
(4) Xanthine => Urate. Reaction R02103 or R02107. No gene is listed for this step.

Further reactions
- IMP => Inosine. IMP + H2O <=> Inosine + Orthophosphate (R01126, EC 3.1.3.5). Catalysed by 5'-nucleotidase: FORMB_21530; 5'/3'-nucleotidase: FORMB_20440.
- AMP => Adenosine. AMP + H2O <=> Adenosine + Orthophosphate (R00183, EC 3.1.3.5). Catalysed by 5'-nucleotidase: FORMB_21530; 5'/3'-nucleotidase: FORMB_20440.
- Inosine <=> Hypoxanthine. Inosine + Orthophosphate <=> Hypoxanthine + alpha-D-Ribose 1-phosphate (R01863, EC 2.4.2.1). Catalysed by purine-nucleoside phosphorylase: FORMB_08500.
- D-Ribose 5-phosphate => 5-Phospho-alpha-D-ribose 1-diphosphate. ATP + D-Ribose 5-phosphate <=> AMP + 5-Phospho-alpha-D-ribose 1-diphosphate (R01049, EC 2.7.6.1). Catalysed by ribose-phosphate pyrophosphokinase: FORMB_08240.
- 1-(5'-Phosphoribosyl)-5-amino-4-imidazolecarboxamide <=> 5-Amino-4-imidazolecarboxyamide. 1-(5'-Phosphoribosyl)-5-amino-4-imidazolecarboxamide + Diphosphate <=> 5-Amino-4-imidazolecarboxyamide + 5-Phospho-alpha-D-ribose 1-diphosphate (R04378, EC 2.4.2.7). Catalysed by adenine phosphoribosyltransferase: FORMB_19390.
- Adenine <=> Deoxyadenosine. Deoxyadenosine + Orthophosphate <=> Adenine + 2-Deoxy-D-ribose 1-phosphate (R02557, EC 2.4.2.1). Catalysed by purine-nucleoside phosphorylase: FORMB_08500.
- Deoxyadenosine => dAMP. ATP + Deoxyadenosine <=> ADP + dAMP (R02089, EC 2.7.1.76). Catalysed by deoxyadenosine/deoxycytidine kinase: FORMB_09900.
- dAMP <=> dADP. ATP + dAMP <=> ADP + dADP (R01547, EC 2.7.4.3). Catalysed by adenylate kinase: FORMB_07600.
- dAMP <=> Deoxyadenosine. dAMP + H2O <=> Deoxyadenosine + Orthophosphate (R02088, EC 3.1.3.5). Catalysed by 5'-nucleotidase: FORMB_21530; 5'/3'-nucleotidase: FORMB_20440.
- Deoxyinosine <=> Hypoxanthine. Deoxyinosine + Orthophosphate <=> Hypoxanthine + 2-Deoxy-D-ribose 1-phosphate (R02748, EC 2.4.2.1). Catalysed by purine-nucleoside phosphorylase: FORMB_08500.
- AMP <=> Adenine. AMP + Diphosphate <=> Adenine + 5-Phospho-alpha-D-ribose 1-diphosphate (R00190, EC 2.4.2.7). Catalysed by adenine phosphoribosyltransferase: FORMB_19390.
- Adenosine <=> Adenine. Adenosine + Orthophosphate <=> Adenine + alpha-D-Ribose 1-phosphate (R01561, EC 2.4.2.1). Catalysed by purine-nucleoside phosphorylase: FORMB_08500.
- Xanthosine 5'-phosphate => Xanthosine. Xanthosine 5'-phosphate + H2O <=> Xanthosine + Orthophosphate (R02719, EC 3.1.3.5). Catalysed by 5'-nucleotidase: FORMB_21530; 5'/3'-nucleotidase: FORMB_20440.
- Xanthosine <=> Xanthine. Xanthosine + Orthophosphate <=> Xanthine + alpha-D-Ribose 1-phosphate (R02297, EC 2.4.2.1). Catalysed by purine-nucleoside phosphorylase: FORMB_08500.
- dGTP => dGMP. dGTP + H2O <=> dGMP + Diphosphate (R01855, EC 3.6.1.-). Catalysed by XTP/dITP diphosphohydrolase: FORMB_24130.
- dGMP <=> Deoxyguanosine. dGMP + H2O <=> Deoxyguanosine + Orthophosphate (R01968, EC 3.1.3.5). Catalysed by 5'-nucleotidase: FORMB_21530; 5'/3'-nucleotidase: FORMB_20440.
- dGMP <=> dGDP. ATP + dGMP <=> ADP + dGDP (R02090, EC 2.7.4.8). Catalysed by guanylate kinase: FORMB_11270.
- N6-Succino-2-amino-2'-deoxyadenylate => dZMP. N6-Succino-2-amino-2'-deoxyadenylate <=> dZMP + Fumarate (R12851, EC 4.3.2.2). Catalysed by adenylosuccinate lyase: FORMB_24060.
- dZMP => dZDP. dZMP + ATP <=> dZDP + ADP (R12852, EC 2.7.4.8). Catalysed by guanylate kinase: FORMB_11270.
- dZDP => dZTP. dZDP + ATP <=> dZTP + ADP (R12853, EC 2.7.4.6). Catalysed by nucleoside-diphosphate kinase: FORMB_01670.
- Deoxyguanosine <=> Guanine. Deoxyguanosine + Orthophosphate <=> Guanine + 2-Deoxy-D-ribose 1-phosphate (R01969, EC 2.4.2.1). Catalysed by purine-nucleoside phosphorylase: FORMB_08500.
- dGTP => Deoxyguanosine. dGTP + H2O <=> Deoxyguanosine + Triphosphate (R01856, EC 3.1.5.1). Catalysed by dGTPase: FORMB_14580.
- GTP => Guanosine 3'-diphosphate 5'-triphosphate. ATP + GTP <=> AMP + Guanosine 3'-diphosphate 5'-triphosphate (R00429, EC 2.7.6.5). Catalysed by GTP diphosphokinase / guanosine-3',5'-bis(diphosphate) 3'-diphosphatase: FORMB_01840.
- Guanosine 3',5'-bis(diphosphate) <=> GDP. Guanosine 3',5'-bis(diphosphate) + H2O <=> GDP + Diphosphate (R00336, EC 3.1.7.2). Catalysed by GTP diphosphokinase / guanosine-3',5'-bis(diphosphate) 3'-diphosphatase: FORMB_01840.
- IDP <=> ITP. ATP + IDP <=> ADP + ITP (R00722, EC 2.7.4.6). Catalysed by nucleoside-diphosphate kinase: FORMB_01670.
- ITP => IMP. ITP + H2O <=> IMP + Diphosphate (R00720, EC 3.6.1.66). Catalysed by XTP/dITP diphosphohydrolase: FORMB_24130.
- alpha-D-Ribose 1-phosphate <=> D-Ribose 5-phosphate (R01057, EC 5.4.2.2). Catalysed by phosphoglucomutase: FORMB_23780.
- XTP => Xanthosine 5'-phosphate. XTP + H2O <=> Xanthosine 5'-phosphate + Diphosphate (R02720, EC 3.6.1.66). Catalysed by XTP/dITP diphosphohydrolase: FORMB_24130.
- dIDP <=> dITP. ATP + dIDP <=> ADP + dITP (R03530, EC 2.7.4.6). Catalysed by nucleoside-diphosphate kinase: FORMB_01670.
- dITP => 2'-Deoxyinosine 5'-phosphate. dITP + H2O <=> 2'-Deoxyinosine 5'-phosphate + Diphosphate (R03531, EC 3.6.1.66). Catalysed by XTP/dITP diphosphohydrolase: FORMB_24130.
- 3'-AMP => Adenosine. 3'-AMP + H2O <=> Adenosine + Orthophosphate (R01562, EC 3.1.3.6). Catalysed by 5'/3'-nucleotidase: FORMB_20440.
- Guanosine 3'-phosphate => Guanosine. Guanosine 3'-phosphate + H2O <=> Guanosine + Orthophosphate (R02148, EC 3.1.3.6). Catalysed by 5'/3'-nucleotidase: FORMB_20440.
- Sulfate => Adenylyl sulfate. ATP + Sulfate <=> Diphosphate + Adenylyl sulfate (R00529, EC 2.7.7.4). Catalysed by sulfate adenylyltransferase subunit 1: FORMB_15990; sulfate adenylyltransferase subunit 2: FORMB_15980.

Modules complete in this genome
- De novo purine biosynthesis, PRPP + glutamine => IMP (M00048)
- Adenine ribonucleotide biosynthesis, IMP => ADP,ATP (M00049)
- Guanine ribonucleotide biosynthesis, IMP => GDP,GTP (M00050)
- Deoxyribonucleotide biosynthesis, ADP/GDP/CDP/UDP => dATP/dGTP/dCTP/dUTP (M00053)
- PRPP biosynthesis, ribose-5P => PRPP (M00005)
